1,4-dihydroxy-2-naphthoate biosynthesis in Brevibacterium sanguinis

Class: Quinol/quinone metabolism. Proteins placed by automatic annotation (unreviewed entries).

Sub-pathway: 1,4-dihydroxy-2-naphthoate from chorismate
Step 2 of 7: 2-succinyl-5-enolpyruvyl-6-hydroxy-3-cyclohexene-1-carboxylic-acid synthase (EC 2.2.1.9). Genes: menD (DFO65_1118, A0A366IGE9)
  isochorismate + 2-oxoglutarate + H(+) = 5-enolpyruvoyl-6-hydroxy-2-succinyl-cyclohex-3-ene-1-carboxylate + CO2 [RHEA:25593]
Step 6 of 7: 1,4-dihydroxy-2-naphthoyl-CoA synthase (EC 4.1.3.36). Genes: menB (DFO65_11112, A0A366IED7)
  2-succinylbenzoyl-CoA + H(+) = 1,4-dihydroxy-2-naphthoyl-CoA + H2O [RHEA:26562]

Not placed at a step:
Other members. Genes: DFO65_102106 (A0A366ILI4)
